XMP biosynthesis via de novo pathway in Paenibacillus rigui

Class: Purine metabolism. Proteins placed by automatic annotation (unreviewed entries).

Sub-pathway: XMP from IMP
Step 1 of 1: IMP dehydrogenase (EC 1.1.1.205). Genes: guaB (CF651_26880, A0A229UJ75)
  IMP + NAD(+) + H2O = XMP + NADH + H(+) [RHEA:11708]
